Isopentenyl diphosphate biosynthesis via DXP pathway in Streptomyces olivochromogenes

Class: Isoprenoid biosynthesis. Proteins placed by automatic annotation (unreviewed entries).

Sub-pathway: isopentenyl diphosphate from 1-deoxy-D-xylulose 5-phosphate
Step 1 of 6: 1-deoxy-D-xylulose-5-phosphate reductoisomerase (EC 1.1.1.267). Genes: dxr (SO3561_03005, A0A250VBC9)
  2-C-methyl-D-erythritol 4-phosphate + NADP(+) = 1-deoxy-D-xylulose 5-phosphate + NADPH + H(+) [RHEA:13717]
Step 2 of 6: 2-C-methyl-D-erythritol 4-phosphate cytidylyltransferase (EC 2.7.7.60). Genes: ispD (SO3561_01630, A0A250V7J4), ispD (SO3561_05087, A0A250VH84)
  2-C-methyl-D-erythritol 4-phosphate + CTP + H(+) = 4-CDP-2-C-methyl-D-erythritol + diphosphate [RHEA:13429]
Step 3 of 6: 4-(cytidine 5'-diphospho)-2-C-methyl-D-erythritol kinase (EC 2.7.1.148). Genes: ispE (SO3561_05505, A0A250VIE9)
  4-CDP-2-C-methyl-D-erythritol + ATP = 4-CDP-2-C-methyl-D-erythritol 2-phosphate + ADP + H(+) [RHEA:18437]
Step 4 of 6: 2-C-methyl-D-erythritol 2,4-cyclodiphosphate synthase (EC 4.6.1.12). Genes: ispF (SO3561_05086, A0A250VH95)
  4-CDP-2-C-methyl-D-erythritol 2-phosphate = 2-C-methyl-D-erythritol 2,4-cyclic diphosphate + CMP [RHEA:23864]
Step 5 of 6: (E)-4-hydroxy-3-methylbut-2-enyl-diphosphate synthase (flavodoxin) (EC 1.17.7.3). Genes: ispG2_1 (SO3561_00544, A0A250V4L5), ispG2_2 (SO3561_03003, A0A250VBG8)
  (2E)-4-hydroxy-3-methylbut-2-enyl diphosphate + oxidized [flavodoxin] + H2O + 2 H(+) = 2-C-methyl-D-erythritol 2,4-cyclic diphosphate + reduced [flavodoxin] [RHEA:43604]
Step 6 of 6: 4-hydroxy-3-methylbut-2-enyl diphosphate reductase (EC 1.17.7.4). Genes: ispH (SO3561_02587, A0A250VA87)
  dimethylallyl diphosphate + 2 oxidized [2Fe-2S]-[ferredoxin] + H2O = (2E)-4-hydroxy-3-methylbut-2-enyl diphosphate + 2 reduced [2Fe-2S]-[ferredoxin] + 2 H(+) [RHEA:24825]
  isopentenyl diphosphate + 2 oxidized [2Fe-2S]-[ferredoxin] + H2O = (2E)-4-hydroxy-3-methylbut-2-enyl diphosphate + 2 reduced [2Fe-2S]-[ferredoxin] + 2 H(+) [RHEA:24488]
